Nucleotide salvage pathway in Flavonifractor plautii YL31
Subsystem of AGORA2 Flavonifractor plautii YL31, a genome-scale metabolic model of Flavonifractor plautii YL31, version 2.01. It holds 4 reactions and 2 genes.

1. Adenine Phosphoribosyltransferase, EC 2.4.2.7, 2.4.2.8
   Adenine + 5-Phospho-alpha-D-ribose 1-diphosphate => AMP + Diphosphate  (cytosol)

2. Guanine Phosphoribosyltransferase, EC 2.4.2.22, 2.4.2.7, 2.4.2.8
   Guanine + 5-Phospho-alpha-D-ribose 1-diphosphate => GMP + Diphosphate  (cytosol)
   Genes: Flavonifractor_plautii_YL31__.RAST.CDS.187

3. Hypoxanthine Phosphoribosyltransferase (Hypoxanthine), EC 2.4.2.8
   Hypoxanthine + 5-Phospho-alpha-D-ribose 1-diphosphate => IMP + Diphosphate  (cytosol)
   Genes: Flavonifractor_plautii_YL31__.RAST.CDS.187

4. uracil phosphoribosyltransferase, EC 2.4.2.9
   5-Phospho-alpha-D-ribose 1-diphosphate + uracil => Diphosphate + UMP  (cytosol)
   Genes: Flavonifractor_plautii_YL31__.RAST.CDS.1874 and unknown gene